Glycogen metabolism in Marinomonas aquimarina

Class: Glycan biosynthesis. Proteins placed by automatic annotation (unreviewed entries).

Other members. Genes: MAQ5080_00562 (A0A1A8T4X2)
